Organism: Solanum lycopersicum
Source: MapMan bin assignment (MapMan store resource 539)

Genes assigned to this bin (5):
- Solyc10g150121
- LOC101260522 (large ribosomal subunit protein eL37x)
- Solyc11g040220
- LOC101248112 (large ribosomal subunit protein eL37y)
- RPL37 (60S ribosomal protein L37)

MapMan bin: Protein biosynthesis > ribosome biogenesis > large ribosomal subunit (LSU) > LSU proteome > component eL37
Identifier: 17.1.2.1.39
Parent bin: Protein biosynthesis > ribosome biogenesis > large ribosomal subunit (LSU) > LSU proteome
